Organism: Homo sapiens
Modification: phosphorylation
Evidence: text mining, prediction, high-throughput screens or automatic expansion of pathway diagrams; not curated as such by hand; the effect may be indirect

Proteins and sites reported downstream:
1. STAT3: Tyr705 [REACH; PMID 22303479]

Upstream protein: PIWIL2
Protein name: Piwi-like protein 2